Organism: Triticum dicoccoides
Source: MapMan bin assignment (PLAZA 5.0)

Genes assigned to this bin (1):
- TRIDC2AG037080

MapMan bin: Photosynthesis > photorespiration > aminotransferase activities > glutamate-glyoxylate transaminase
Identifier: 1.3.3.1
Parent bin: Photosynthesis > photorespiration > aminotransferase activities
